Pathway: Degradation of flavonoids - Dyella thiooxydans
KEGG pathway dtx00946
Organism: Dyella thiooxydans (Prokaryotes > Bacteria > other Gammaproteobacteria > Dyella)
Genes are placed on KEGG's reference pathway by orthology. The organism may not use every step.
Class: Metabolism > Biosynthesis of other secondary metabolites

Reactions
- Daidzin => Daidzein. Daidzin + H2O <=> Daidzein + beta-D-Glucose (R13051, EC 3.2.1.21). Catalysed by beta-glucosidase: ATSB10_09950, ATSB10_14000, ATSB10_14740, ATSB10_27870, ATSB10_28150; beta-glucosidase: ATSB10_26060.
- Genistin => Genistein. Genistin + H2O <=> Genistein + beta-D-Glucose (R13052, EC 3.2.1.21). Catalysed by beta-glucosidase: ATSB10_09950, ATSB10_14000, ATSB10_14740, ATSB10_27870, ATSB10_28150; beta-glucosidase: ATSB10_26060.
- Isoquercitrin => Quercetin. Isoquercitrin + H2O <=> Quercetin + beta-D-Glucose (R13065, EC 3.2.1.21). Catalysed by beta-glucosidase: ATSB10_09950, ATSB10_14000, ATSB10_14740, ATSB10_27870, ATSB10_28150; beta-glucosidase: ATSB10_26060.
- Naringenin 7-O-beta-D-glucoside => Naringenin. Naringenin 7-O-beta-D-glucoside + H2O <=> Naringenin + beta-D-Glucose (R13081, EC 3.2.1.21). Catalysed by beta-glucosidase: ATSB10_09950, ATSB10_14000, ATSB10_14740, ATSB10_27870, ATSB10_28150; beta-glucosidase: ATSB10_26060.
